Organism: Medicago truncatula
Source: MapMan bin assignment (PLAZA 5.0)

Genes assigned to this bin (3):
- Medtr4g088595
- Medtr7g053160
- Medtr2g014030

MapMan bin: Protein biosynthesis > ribosome biogenesis > small ribosomal subunit (SSU) > SSU proteome > component RPS6
Identifier: 17.1.3.1.7
Parent bin: Protein biosynthesis > ribosome biogenesis > small ribosomal subunit (SSU) > SSU proteome
